# Phosphonate and phosphinate metabolism - Streptomyces rochei
KEGG pathway srj00440
Organism: Streptomyces rochei (Prokaryotes > Bacteria > Actinomycetota > Streptomyces)
The steps and any description are KEGG's general ones. This genome's genes are matched to them by orthology.
Class: Metabolism > Metabolism of other amino acids

Natural products containing carbon-phosphorous bonds, so-called C-P compounds, are derivatives of phosphonate and phosphinate with substitution of alkyl group for hydrogen of phosphorus-hydrogen bonds. C-P compounds have been found in many organisms, but only protists and bacteria, mostly Actinobacteria, have biosynthetic capacity. A common reaction in the biosynthetic pathway is C-P bond forming reaction from phosphoenolpyruvate (PEP) to phosphonopyruvate (PnPy) catalyzed by PEP phosphomutase. 2-Aminoethylphosphonate (AEP) is the most abundant C-P compound in the natural world. AEP derivatives include phosphonoprotein, phosphonoglycan, and phosphonolipid. Other known C-P compounds are bioactive substances used in medicine (antibiotics) and agriculture (herbicide) such as fosfomycin, FR-33289, rhizocticin, and bialaphos.

Reactions
* 3-Phosphonopyruvate => Phosphonoacetaldehyde. 3-Phosphonopyruvate <=> Phosphonoacetaldehyde + CO2 (R04053, EC 4.1.1.82). Catalysed by phosphonopyruvate decarboxylase: SRO_1309.
* Demethylphosphinothricin => N-Acetyldemethylphosphinothricin. Demethylphosphinothricin + Acetyl-CoA <=> N-Acetyldemethylphosphinothricin + CoA (R08871, EC 2.3.1.183). Catalysed by phosphinothricin acetyltransferase: SRO_4275, SRO_7411.
* L-Phosphinothricin => N-Acetylphosphinothricin. Acetyl-CoA + L-Phosphinothricin <=> CoA + N-Acetylphosphinothricin (R08938, EC 2.3.1.183). Catalysed by phosphinothricin acetyltransferase: SRO_4275, SRO_7411.
* 2-Aminoethylphosphonate => Phosphonoacetaldehyde. 2-Aminoethylphosphonate + Pyruvate <=> Phosphonoacetaldehyde + L-Alanine (R04152, EC 2.6.1.37). Catalysed by 2-aminoethylphosphonate-pyruvate transaminase: SRO_1301.
* N-Monomethyl-2-aminoethylphosphonate => Phosphonoacetaldehyde. N-Monomethyl-2-aminoethylphosphonate + Oxygen + H2O <=> Phosphonoacetaldehyde + Methylamine + Hydrogen peroxide (R13384, EC 1.5.3.27). Catalysed by 2-(methylaminoethyl)phosphonate oxidase: SRO_4634.
* 2-Aminoethylphosphonate => Phosphonoacetaldehyde. 2-Aminoethylphosphonate + Oxygen + H2O <=> Phosphonoacetaldehyde + Ammonia + Hydrogen peroxide (R13389, EC 1.5.3.27). Catalysed by 2-(methylaminoethyl)phosphonate oxidase: SRO_4634.
